RNA biosynthesis > transcriptional regulation > C2C2 transcription factor superfamily > transcription factor (YABBY)
Oryza sativa Kitaake, MapMan bin assignment (PLAZA 5.0)

Identifier: 15.5.1.4
Parent bin: RNA biosynthesis > transcriptional regulation > C2C2 transcription factor superfamily

Genes assigned to this bin (9):
OsKitaake02g265500, OsKitaake03g088900, OsKitaake03g272900, OsKitaake04g208900, OsKitaake07g039600, OsKitaake07g198300, OsKitaake09g105400, OsKitaake10g154100, OsKitaake12g215700
